Carbohydrate metabolism > starch metabolism > biosynthesis > starch synthase activities > starch synthase (SSIII)
Amborella trichopoda, MapMan bin assignment (PLAZA 5.0)

Identifier: 3.2.2.4.3
Parent bin: Carbohydrate metabolism > starch metabolism > biosynthesis > starch synthase activities

Genes assigned to this bin (1):
- ATR0794G058
